TCEANC2: predicted functional interactions
Reactome functional interaction network. Organism: Homo sapiens.

- TCEANC2 has a predicted functional interaction (classifier score) with TNIP1 (0.89).